# Amino sugar and nucleotide sugar metabolism - Paucibacter sediminis
KEGG pathway pais00520
Organism: Paucibacter sediminis (Prokaryotes > Bacteria > Betaproteobacteria > Roseateles)
Derived from the reference map by orthology, which does not show that the pathway is active here.
Only part of this genome's gene assignments is listed here.
Class: Metabolism > Glycan biosynthesis and metabolism

[UDP-MurNAc biosynthesis, Fru-6P => UDP-MurNAc (module M00995, complete in this genome)]
Step 1: D-Fructose 6-phosphate => D-Glucosamine 6-phosphate. Reaction R00768.
Step 2: D-Glucosamine 6-phosphate <=> alpha-D-Glucosamine 1-phosphate. alpha-D-Glucosamine 1-phosphate <=> D-Glucosamine 6-phosphate (R02060, EC 5.4.2.10). Catalysed by phosphoglucosamine mutase: glmM (PFX98_21475).
Step 3: alpha-D-Glucosamine 1-phosphate => N-Acetyl-alpha-D-glucosamine 1-phosphate. Acetyl-CoA + alpha-D-Glucosamine 1-phosphate <=> CoA + N-Acetyl-alpha-D-glucosamine 1-phosphate (R05332, EC 2.3.1.157). Catalysed by bifunctional UDP-N-acetylglucosamine pyrophosphorylase / glucosamine-1-phosphate N-acetyltransferase: glmU (PFX98_02530).
Step 4: N-Acetyl-alpha-D-glucosamine 1-phosphate => UDP-N-acetyl-alpha-D-glucosamine. UTP + N-Acetyl-alpha-D-glucosamine 1-phosphate <=> Diphosphate + UDP-N-acetyl-alpha-D-glucosamine (R00416, EC 2.7.7.23). Catalysed by bifunctional UDP-N-acetylglucosamine pyrophosphorylase / glucosamine-1-phosphate N-acetyltransferase: glmU.
Step 5: UDP-N-acetyl-alpha-D-glucosamine => UDP-N-acetyl-3-(1-carboxyvinyl)-D-glucosamine. Reaction R00660.
Step 6: UDP-N-acetyl-3-(1-carboxyvinyl)-D-glucosamine => UDP-N-acetylmuramate. UDP-N-acetylmuramate + NAD+ <=> UDP-N-acetyl-3-(1-carboxyvinyl)-D-glucosamine + NADH + H+ (R03191, EC 1.3.1.98). Catalysed by UDP-N-acetylmuramate dehydrogenase: murB (PFX98_17470). Alternatively: UDP-N-acetylmuramate + NADP+ <=> UDP-N-acetyl-3-(1-carboxyvinyl)-D-glucosamine + NADPH + H+ (R03192, EC 1.3.1.98). Catalysed by UDP-N-acetylmuramate dehydrogenase: murB.

[Further reactions]
N-Acetylmuramic acid 6-phosphate => N-Acetylmuramate. N-Acetylmuramic acid 6-phosphate + H2O <=> N-Acetylmuramate + Orthophosphate (R11785, EC 3.1.3.105). Catalysed by N-acetyl-D-muramate 6-phosphate phosphatase: gph (PFX98_17810).
D-Glucose 1-phosphate <=> UDP-glucose. UTP + D-Glucose 1-phosphate <=> Diphosphate + UDP-glucose (R00289, EC 2.7.7.9). Catalysed by UTP--glucose-1-phosphate uridylyltransferase: galU (PFX98_18265).
D-Mannose 6-phosphate <=> D-Mannose 1-phosphate (R01818, EC 5.4.2.8). Catalysed by phosphomannomutase: PFX98_19000.
UDP-N-acetyl-alpha-D-glucosamine <=> UDP-N-acetyl-D-mannosamine (R00420, EC 5.1.3.14). Catalysed by UDP-N-acetylglucosamine 2-epimerase (non-hydrolysing): wecB (PFX98_14065).
Chitin => N-Acetyl-D-glucosamine. Chitin + H2O <=> N-Acetyl-D-glucosamine + Chitin (R01206, EC 3.2.1.14). Catalysed by chitinase: PFX98_09835.
N-Acetyl-D-glucosamine 6-phosphate => D-Glucosamine 6-phosphate. N-Acetyl-D-glucosamine 6-phosphate + H2O <=> D-Glucosamine 6-phosphate + Acetate (R02059, EC 3.5.1.25). Catalysed by N-acetylglucosamine-6-phosphate deacetylase: nagA (PFX98_10095).
N-Acetyl-D-glucosamine => N-Acetyl-D-glucosamine 6-phosphate. Protein N(pi)-phospho-L-histidine + N-Acetyl-D-glucosamine <=> Protein histidine + N-Acetyl-D-glucosamine 6-phosphate (R05199, EC 2.7.1.193). Catalysed by N-acetylglucosamine PTS system EIICBA or EIICB component: nagE (PFX98_20490).
Chitin => Chitobiose. Chitin + H2O <=> Chitobiose + Chitin (R02334, EC 3.2.1.14). Catalysed by chitinase: PFX98_09835.
Chitobiose => N-Acetyl-D-glucosamine. Chitobiose + H2O <=> 2 N-Acetyl-D-glucosamine (R00022, EC 3.2.1.52). Catalysed by beta-N-acetylhexosaminidase: nagZ (PFX98_10105), nagZ (PFX98_13820); hexosaminidase: PFX98_20485.
alpha-D-Glucose 6-phosphate <=> beta-D-Fructose 6-phosphate (R02740, EC 5.3.1.9). Catalysed by glucose-6-phosphate isomerase: pgi (PFX98_12935).
alpha-D-Glucose 6-phosphate <=> D-Fructose 6-phosphate (R13199, EC 5.3.1.9). Catalysed by glucose-6-phosphate isomerase: pgi.
D-Glucose 1-phosphate => dTDP-glucose. dTTP + D-Glucose 1-phosphate <=> Diphosphate + dTDP-glucose (R02328, EC 2.7.7.24). Catalysed by glucose-1-phosphate thymidylyltransferase: rfbA (PFX98_14085).

[Modules complete in this genome]
UDP-GlcNAc biosynthesis, prokaryotes, Fru-6P => UDP-GlcNAc (M00909)
UDP-MurNAc biosynthesis, Fru-6P => UDP-MurNAc (M00995)
UDP-MurNAc biosynthesis, anhMurNAc => UDP-MurNAc (M00996)
GDP-Man biosynthesis, Fru-6P => GDP-Man (M01000)
